Citrate cycle (TCA cycle) - Pseudoalteromonas issachenkonii
KEGG pathway pia00020
Organism: Pseudoalteromonas issachenkonii (Prokaryotes > Bacteria > other Gammaproteobacteria > Pseudoalteromonas)
Genes are placed on KEGG's reference pathway by orthology. The organism may not use every step.
Only part of this genome's gene assignments is listed here.
Class: Metabolism > Carbohydrate metabolism

## Citrate cycle, first carbon oxidation, oxaloacetate => 2-oxoglutarate (module M00010, complete in this genome)
1) Oxaloacetate + Acetyl-CoA <=> Citrate. Reaction R00351.
2) Citrate <=> Isocitrate. Citrate <=> cis-Aconitate + H2O (R01325, EC 4.2.1.3). Catalysed by aconitate hydratase 2 / 2-methylisocitrate dehydratase: PI2015_1276. Then: Isocitrate <=> cis-Aconitate + H2O (R01900, EC 4.2.1.3). Catalysed by aconitate hydratase 2 / 2-methylisocitrate dehydratase: PI2015_1276. Alternatively: Citrate <=> Isocitrate (R01324, EC 4.2.1.3). Catalysed by aconitate hydratase 2 / 2-methylisocitrate dehydratase: PI2015_1276.
3) Isocitrate => 2-Oxoglutarate. Isocitrate + NADP+ <=> Oxalosuccinate + NADPH + H+ (R01899, EC 1.1.1.42). Catalysed by isocitrate dehydrogenase: PI2015_1269. Then: Oxalosuccinate <=> 2-Oxoglutarate + CO2 (R00268, EC 1.1.1.42). Catalysed by isocitrate dehydrogenase: PI2015_1269. Alternatively: Isocitrate + NADP+ <=> 2-Oxoglutarate + CO2 + NADPH + H+ (R00267, EC 1.1.1.42). Catalysed by isocitrate dehydrogenase: PI2015_1269.

## Citrate cycle, second carbon oxidation, 2-oxoglutarate => oxaloacetate (module M00011, complete in this genome)
1) 2-Oxoglutarate + Enzyme N6-(lipoyl)lysine => [Dihydrolipoyllysine-residue succinyltransferase] S-succinyldihydrolipoyllysine. 2-Oxoglutarate + Thiamin diphosphate <=> 3-Carboxy-1-hydroxypropyl-ThPP + CO2 (R00621, EC 1.2.4.2). Catalysed by 2-oxoglutarate dehydrogenase E1 component: PI2015_1565. Then: 3-Carboxy-1-hydroxypropyl-ThPP + Enzyme N6-(lipoyl)lysine <=> [Dihydrolipoyllysine-residue succinyltransferase] S-succinyldihydrolipoyllysine + Thiamin diphosphate (R03316, EC 1.2.4.2). Catalysed by 2-oxoglutarate dehydrogenase E1 component: PI2015_1565. Alternatively: 2-Oxoglutarate + Enzyme N6-(lipoyl)lysine <=> [Dihydrolipoyllysine-residue succinyltransferase] S-succinyldihydrolipoyllysine + CO2 (R01700, EC 1.2.4.2). Catalysed by 2-oxoglutarate dehydrogenase E1 component: PI2015_1565.
2) [Dihydrolipoyllysine-residue succinyltransferase] S-succinyldihydrolipoyllysine <=> Succinyl-CoA + Enzyme N6-(dihydrolipoyl)lysine. Reaction R02570.
3) Enzyme N6-(dihydrolipoyl)lysine <=> Enzyme N6-(lipoyl)lysine. Enzyme N6-(dihydrolipoyl)lysine + NAD+ <=> Enzyme N6-(lipoyl)lysine + NADH + H+ (R07618, EC 1.8.1.4). Catalysed by dihydrolipoyl dehydrogenase: PI2015_2243, PI2015_2640.
4) Succinyl-CoA <=> Succinate. Reaction R00405 or R00432 or R00727 or R10343.
5) Succinate <=> Fumarate. Quinone + Succinate <=> Hydroquinone + Fumarate (R02164, EC 1.3.5.1). Catalysed by succinate dehydrogenase flavoprotein subunit: PI2015_1567; succinate dehydrogenase membrane anchor subunit: PI2015_1568.
6) Fumarate <=> (S)-Malate. Reaction R01082.
7) (S)-Malate => Oxaloacetate. Reaction R00342 or R00361.

## Modules complete in this genome
Citrate cycle, first carbon oxidation, oxaloacetate => 2-oxoglutarate (M00010)
Citrate cycle, second carbon oxidation, 2-oxoglutarate => oxaloacetate (M00011)
Gluconeogenesis, oxaloacetate => fructose-6P (M00003)
Methylcitrate cycle (M00982)
